Trehalose biosynthesis in Pustulibacterium marinum

Class: Glycan biosynthesis. Proteins placed by automatic annotation (unreviewed entries).

Member: alpha,alpha-trehalose-phosphate synthase (UDP-forming) (EC 2.4.1.15). Genes: SAMN05216480_11186 (A0A1I7HWH8)
  D-glucose 6-phosphate + UDP-alpha-D-glucose = alpha,alpha-trehalose 6-phosphate + UDP + H(+) [RHEA:18889]
